Pathway: Porphyrin metabolism - Rhodomicrobium lacus
KEGG pathway rlac00860
Organism: Rhodomicrobium lacus (Prokaryotes > Bacteria > Alphaproteobacteria > Rhodomicrobium)
Derived from the reference map by orthology, which does not show that the pathway is active here.
Only part of this genome's gene assignments is listed here.
Class: Metabolism > Metabolism of cofactors and vitamins

Cobalamin biosynthesis, cobyrinate a,c-diamide => cobalamin (module M00122, complete in this genome):
1) Cob(II)yrinate a,c diamide => Adenosyl cobyrinate a,c diamide. 2 ATP + 2 Cob(II)yrinate a,c diamide + [Reduced NADPH---hemoprotein reductase] <=> 2 Triphosphate + 2 Adenosyl cobyrinate a,c diamide + [Oxidized NADPH---hemoprotein reductase] (R12184, EC 2.5.1.17). Catalysed by cob(I)alamin adenosyltransferase: QMO75_15925.
2) Adenosyl cobyrinate a,c diamide => Adenosyl cobyrinate hexaamide. Adenosyl cobyrinate a,c diamide + 4 L-Glutamine + 4 ATP + 4 H2O <=> Adenosyl cobyrinate hexaamide + 4 L-Glutamate + 4 Orthophosphate + 4 ADP (R05225, EC 6.3.5.10). Catalysed by adenosylcobyric acid synthase: QMO75_12200, QMO75_16435.
3) Adenosyl cobyrinate hexaamide => Adenosyl cobinamide. ATP + Adenosyl cobyrinate hexaamide + (R)-1-Aminopropan-2-ol <=> ADP + Orthophosphate + Adenosyl cobinamide (R07302, EC 6.3.1.10). Catalysed by cobalamin biosynthesis protein CobC: QMO75_08630; adenosylcobinamide-phosphate synthase: cbiB (QMO75_08635).
4) Adenosyl cobinamide => Adenosyl cobinamide phosphate. Adenosyl cobinamide + ATP <=> Adenosyl cobinamide phosphate + ADP (R05221, EC 2.7.1.156). Catalysed by adenosylcobinamide kinase / adenosylcobinamide-phosphate guanylyltransferase: QMO75_08475. Alternatively: Adenosyl cobinamide + GTP <=> Adenosyl cobinamide phosphate + GDP (R06558, EC 2.7.1.156). Catalysed by adenosylcobinamide kinase / adenosylcobinamide-phosphate guanylyltransferase: QMO75_08475.
Alternative to steps 3-4: Adenosyl cobyrinate hexaamide => Adenosyl cobinamide phosphate. Adenosyl cobyrinate hexaamide + D-1-Aminopropan-2-ol O-phosphate + ATP <=> Adenosyl cobinamide phosphate + ADP + Orthophosphate (R06529, EC 6.3.1.10). Catalysed by cobalamin biosynthesis protein CobC: QMO75_08630; adenosylcobinamide-phosphate synthase: cbiB.
5) Adenosyl cobinamide phosphate => Adenosine-GDP-cobinamide. Adenosyl cobinamide phosphate + GTP <=> Adenosine-GDP-cobinamide + Diphosphate (R05222, EC 2.7.7.62). Catalysed by adenosylcobinamide kinase / adenosylcobinamide-phosphate guanylyltransferase: QMO75_08475.
6) New starting compound: Dimethylbenzimidazole => N1-(5-Phospho-alpha-D-ribosyl)-5,6-dimethylbenzimidazole. Nicotinate D-ribonucleotide + Dimethylbenzimidazole <=> Nicotinate + N1-(5-Phospho-alpha-D-ribosyl)-5,6-dimethylbenzimidazole + H+ (R04148, EC 2.4.2.21). Catalysed by nicotinate-nucleotide--dimethylbenzimidazole phosphoribosyltransferase: cobT (QMO75_15350).
7) N1-(5-Phospho-alpha-D-ribosyl)-5,6-dimethylbenzimidazole => alpha-Ribazole. N1-(5-Phospho-alpha-D-ribosyl)-5,6-dimethylbenzimidazole + H2O <=> alpha-Ribazole + Orthophosphate (R04594, EC 3.1.3.73). Catalysed by alpha-ribazole phosphatase: QMO75_15360.
8) Adenosine-GDP-cobinamide + alpha-Ribazole => Cobamide coenzyme. Cobamide coenzyme + GMP <=> Adenosine-GDP-cobinamide + alpha-Ribazole (R05223, EC 2.7.8.26). Catalysed by adenosylcobinamide-GDP ribazoletransferase: cobS (QMO75_15355).

Cobalamin biosynthesis, anaerobic, uroporphyrinogen III => sirohydrochlorin => cobyrinate a,c-diamide (module M00924, partly present):
1) Uroporphyrinogen III => Precorrin 2. 2 S-Adenosyl-L-methionine + Uroporphyrinogen III <=> 2 S-Adenosyl-L-homocysteine + Precorrin 2 (R03194, EC 2.1.1.107). Catalysed by uroporphyrin-III C-methyltransferase / precorrin-2 dehydrogenase / sirohydrochlorin ferrochelatase: cysG (QMO75_04555).
2) Precorrin 2 => Sirohydrochlorin. Precorrin 2 + NAD+ <=> Sirohydrochlorin + NADH + H+ (R03947, EC 1.3.1.76). Catalysed by uroporphyrin-III C-methyltransferase / precorrin-2 dehydrogenase / sirohydrochlorin ferrochelatase: cysG.
3) Sirohydrochlorin => Cobalt-sirohydrochlorin. Reaction R05807.
4) Cobalt-sirohydrochlorin => Cobalt-factor III. Cobalt-sirohydrochlorin + S-Adenosyl-L-methionine <=> Cobalt-factor III + S-Adenosyl-L-homocysteine (R05808, EC 2.1.1.151). Catalysed by precorrin-2/cobalt-factor-2 C20-methyltransferase: QMO75_08645.
5) Cobalt-factor III => Cobalt-precorrin 4. S-Adenosyl-L-methionine + Cobalt-factor III + Reduced acceptor <=> S-Adenosyl-L-homocysteine + Cobalt-precorrin 4 + Acceptor (R11580, EC 2.1.1.272). Catalysed by precorrin-3B C17-methyltransferase / cobalt-factor III methyltransferase: cobJ (QMO75_08650).
6) Cobalt-precorrin 4 => Cobalt-precorrin 5A. Cobalt-precorrin 4 + S-Adenosyl-L-methionine <=> Cobalt-precorrin 5A + S-Adenosyl-L-homocysteine (R05810, EC 2.1.1.271). Catalysed by precorrin-4/cobalt-precorrin-4 C11-methyltransferase: cobM (QMO75_08670).
7) Cobalt-precorrin 5A => Cobalt-precorrin 5B. Cobalt-precorrin 5A + H2O <=> Cobalt-precorrin 5B + Acetaldehyde (R07772, EC 3.7.1.12). Catalysed by cobalt-precorrin 5A hydrolase: QMO75_08665.
8) Cobalt-precorrin 5B => Cobalt-precorrin 6. Reaction R07773.
9) Cobalt-precorrin 6 => Cobalt-dihydro-precorrin 6. Cobalt-precorrin 6 + NADH + H+ <=> Cobalt-dihydro-precorrin 6 + NAD+ (R05812, EC 1.3.1.106). Catalysed by precorrin-6A/cobalt-precorrin-6A reductase: QMO75_08655.
10) Cobalt-dihydro-precorrin 6 => Cobalt-precorrin 7. Cobalt-dihydro-precorrin 6 + S-Adenosyl-L-methionine <=> Cobalt-precorrin 7 + S-Adenosyl-L-homocysteine + CO2 (R07774, EC 2.1.1.196). Catalysed by precorrin-6B C5,15-methyltransferase / cobalt-precorrin-6B C5,C15-methyltransferase: cbiE (QMO75_08660).
11) Cobalt-precorrin 7 => Cobalt-precorrin 8. Cobalt-precorrin 7 + S-Adenosyl-L-methionine <=> Cobalt-precorrin 8 + S-Adenosyl-L-homocysteine (R07775, EC 2.1.1.289). Catalysed by precorrin-6B C5,15-methyltransferase / cobalt-precorrin-6B C5,C15-methyltransferase: cbiE.
12) Cobalt-precorrin 8 <=> Cobyrinate (R05814, EC 5.4.99.60). Catalysed by precorrin-8X/cobalt-precorrin-8 methylmutase: QMO75_08640.
13) Cobyrinate => Cob(II)yrinate a,c diamide. Cobyrinate + 2 L-Glutamine + 2 ATP + 2 H2O <=> Cob(II)yrinate a,c diamide + 2 L-Glutamate + 2 ADP + 2 Orthophosphate (R05815, EC 6.3.5.11). Catalysed by cobyrinic acid a,c-diamide synthase: QMO75_08675.

Heme biosynthesis, plants and bacteria, glutamate => heme (module M00121, partly present):
1) L-Glutamate => L-Glutamyl-tRNA(Glu). tRNA(Glu) + L-Glutamate + ATP <=> L-Glutamyl-tRNA(Glu) + Diphosphate + AMP (R05578, EC 6.1.1.17). Catalysed by glutamyl-tRNA synthetase: gltX (QMO75_08805), gltX (QMO75_14600).
2) L-Glutamyl-tRNA(Glu) => (S)-4-Amino-5-oxopentanoate. Reaction R04109.
3) (S)-4-Amino-5-oxopentanoate => 5-Aminolevulinate. 5-Aminolevulinate <=> (S)-4-Amino-5-oxopentanoate (R02272, EC 5.4.3.8). Catalysed by glutamate-1-semialdehyde 2,1-aminomutase: QMO75_03705.
4) 5-Aminolevulinate => Porphobilinogen. 2 5-Aminolevulinate <=> Porphobilinogen + 2 H2O (R00036, EC 4.2.1.24). Catalysed by porphobilinogen synthase: hemB (QMO75_03955).
5) Porphobilinogen => Hydroxymethylbilane. 4 Porphobilinogen + H2O <=> Hydroxymethylbilane + 4 Ammonia (R00084, EC 2.5.1.61). Catalysed by hydroxymethylbilane synthase: hemC (QMO75_15325).
6) Hydroxymethylbilane => Uroporphyrinogen III. Hydroxymethylbilane <=> Uroporphyrinogen III + H2O (R03165, EC 4.2.1.75). Catalysed by uroporphyrinogen-III synthase: QMO75_15320.
7) Uroporphyrinogen III => Coproporphyrinogen III. Uroporphyrinogen III <=> Coproporphyrinogen III + 4 CO2 (R03197, EC 4.1.1.37). Catalysed by uroporphyrinogen decarboxylase: hemE (QMO75_12355).
8) Coproporphyrinogen III => Protoporphyrinogen IX. Coproporphyrinogen III + Oxygen <=> Protoporphyrinogen IX + 2 CO2 + 2 H2O (R03220, EC 1.3.3.3). Catalysed by coproporphyrinogen III oxidase: hemF (QMO75_02075). Alternatively: Coproporphyrinogen III + 2 S-Adenosyl-L-methionine <=> Protoporphyrinogen IX + 2 CO2 + 2 L-Methionine + 2 5'-Deoxyadenosine (R06895, EC 1.3.98.3). Catalysed by oxygen-independent coproporphyrinogen III oxidase: hemN (QMO75_04930).
9) Protoporphyrinogen IX => Protoporphyrin. Protoporphyrinogen IX + 3 Acceptor <=> Protoporphyrin + 3 Reduced acceptor (R12605, EC 1.3.99.-). Catalysed by protoporphyrinogen IX oxidase: hemJ (QMO75_12350).
10) Protoporphyrin => Heme. Protoporphyrin + Fe2+ <=> Heme + 2 H+ (R00310, EC 4.98.1.1). Catalysed by protoporphyrin/coproporphyrin ferrochelatase: hemH (QMO75_08395).

Cobalamin biosynthesis, aerobic, uroporphyrinogen III => precorrin 2 => cobyrinate a,c-diamide (module M00925, partly present):
1) Uroporphyrinogen III => Precorrin 2. Reaction R03194 (cysG), as in step 1 of module M00924.
2) Precorrin 2 => Precorrin 3A. S-Adenosyl-L-methionine + Precorrin 2 <=> S-Adenosyl-L-homocysteine + Precorrin 3A + H+ (R03948, EC 2.1.1.130). Catalysed by precorrin-2/cobalt-factor-2 C20-methyltransferase: QMO75_08645.
3) Precorrin 3A => Precorrin 3B. Reaction R05217.
4) Precorrin 3B => Precorrin 4. S-Adenosyl-L-methionine + Precorrin 3B <=> S-Adenosyl-L-homocysteine + Precorrin 4 (R05180, EC 2.1.1.131). Catalysed by precorrin-3B C17-methyltransferase / cobalt-factor III methyltransferase: cobJ.
5) Precorrin 4 => Precorrin 5. S-Adenosyl-L-methionine + Precorrin 4 <=> S-Adenosyl-L-homocysteine + Precorrin 5 (R05181, EC 2.1.1.133). Catalysed by precorrin-4/cobalt-precorrin-4 C11-methyltransferase: cobM.
6) Precorrin 5 => Precorrin 6X. Precorrin 6X + Acetate + S-Adenosyl-L-homocysteine <=> Precorrin 5 + S-Adenosyl-L-methionine + H2O (R05219, EC 2.1.1.152). Catalysed by precorrin-6A synthase: cobF (QMO75_12150).
7) Precorrin 6X => Precorrin 6Y. Precorrin 6Y + NADP+ <=> Precorrin 6X + NADPH + H+ (R05150, EC 1.3.1.54). Catalysed by precorrin-6A/cobalt-precorrin-6A reductase: QMO75_08655.
8) Precorrin 6Y => Precorrin 8X. 2 S-Adenosyl-L-methionine + Precorrin 6Y <=> 2 S-Adenosyl-L-homocysteine + Precorrin 8X + CO2 (R05149, EC 2.1.1.132). Catalysed by precorrin-6B C5,15-methyltransferase / cobalt-precorrin-6B C5,C15-methyltransferase: cbiE.
9) Precorrin 8X <=> Hydrogenobyrinate (R05177, EC 5.4.99.61). Catalysed by precorrin-8X/cobalt-precorrin-8 methylmutase: QMO75_08640.
10) Hydrogenobyrinate => Hydrogenobyrinate a,c diamide. Hydrogenobyrinate + 2 L-Glutamine + 2 ATP + 2 H2O <=> Hydrogenobyrinate a,c diamide + 2 Orthophosphate + 2 L-Glutamate + 2 ADP (R05224, EC 6.3.5.9). Catalysed by cobyrinic acid a,c-diamide synthase: QMO75_08675.
11) Hydrogenobyrinate a,c diamide => Cob(II)yrinate a,c diamide. Hydrogenobyrinate a,c diamide + Cobalt ion + ATP + H2O <=> Cob(II)yrinate a,c diamide + Orthophosphate + ADP + H+ (R05227, EC 6.6.1.2). Catalysed by cobaltochelatase CobN: cobN (QMO75_16450); cobaltochelatase CobS: cobS (QMO75_08130); cobaltochelatase CobT: cobT (QMO75_08125).

Further reactions:
Coproporphyrin III => Fe-coproporphyrin III. Fe-coproporphyrin III + 2 H+ <=> Coproporphyrin III + Fe2+ (R11329, EC 4.99.1.9). Catalysed by protoporphyrin/coproporphyrin ferrochelatase: hemH.
Glycine => 5-Aminolevulinate. Succinyl-CoA + Glycine <=> 5-Aminolevulinate + CoA + CO2 (R00830, EC 2.3.1.37). Catalysed by 5-aminolevulinate synthase: hemA (QMO75_15955).
Sirohydrochlorin => Siroheme. Siroheme + 2 H+ <=> Fe2+ + Sirohydrochlorin (R02864, EC 4.99.1.4). Catalysed by uroporphyrin-III C-methyltransferase / precorrin-2 dehydrogenase / sirohydrochlorin ferrochelatase: cysG.
Cob(I)yrinate a,c diamide => Adenosyl cobyrinate a,c diamide. Cob(I)yrinate a,c diamide + ATP <=> Adenosyl cobyrinate a,c diamide + Triphosphate (R05220, EC 2.5.1.17). Catalysed by cob(I)alamin adenosyltransferase: QMO75_15925.
Uroporphyrinogen I => Coproporphyrinogen I. Uroporphyrinogen I <=> Coproporphyrinogen I + 4 CO2 (R04972, EC 4.1.1.37). Catalysed by uroporphyrinogen decarboxylase: hemE.
Protoporphyrin => Magnesium protoporphyrin. ATP + Protoporphyrin + Magnesium cation + H2O <=> ADP + Orthophosphate + Magnesium protoporphyrin + 2 H+ (R03877, EC 6.6.1.1). Catalysed by magnesium chelatase subunit H: QMO75_03375; magnesium chelatase subunit D: QMO75_04675; magnesium chelatase subunit I: bchI (QMO75_04680).
Magnesium protoporphyrin => Magnesium protoporphyrin monomethyl ester. S-Adenosyl-L-methionine + Magnesium protoporphyrin <=> S-Adenosyl-L-homocysteine + Magnesium protoporphyrin monomethyl ester (R04237, EC 2.1.1.11). Catalysed by magnesium-protoporphyrin O-methyltransferase: bchM (QMO75_03385).
Divinylprotochlorophyllide => Protochlorophyllide. Divinylprotochlorophyllide + 2 H+ <=> Protochlorophyllide (R06271). Catalysed by divinyl protochlorophyllide a 8-vinyl-reductase: bchJ (QMO75_04935).
Chlorophyllide => Chlorophyll a. Chlorophyllide + Phytyl diphosphate <=> Chlorophyll a + Diphosphate (R06284, EC 2.5.1.62). Catalysed by chlorophyll/bacteriochlorophyll a synthase: chlG (QMO75_03345).
Chlorophyllide => 3-Vinylbacteriochlorophyllide a. Chlorophyllide + 2 Reduced ferredoxin + ATP + H2O + 2 H+ <=> 3-Vinylbacteriochlorophyllide a + 2 Oxidized ferredoxin + ADP + Orthophosphate (R09053, EC 1.3.7.15). Catalysed by 3,8-divinyl chlorophyllide a/chlorophyllide a reductase subunit X: QMO75_01210; 3,8-divinyl chlorophyllide a/chlorophyllide a reductase subunit Y: bchY (QMO75_01215); 3,8-divinyl chlorophyllide a/chlorophyllide a reductase subunit Z: bchZ (QMO75_01220).
3-Vinylbacteriochlorophyllide a => 3-Hydroxyethylbacteriochlorophyllide a. 3-Vinylbacteriochlorophyllide a + H2O <=> 3-Hydroxyethylbacteriochlorophyllide a (R09054, EC 4.2.1.165). Catalysed by 3-vinyl bacteriochlorophyllide hydratase: bchF (QMO75_03360).
3-Hydroxyethylbacteriochlorophyllide a => Bacteriochlorophyllide a. 3-Hydroxyethylbacteriochlorophyllide a + NAD+ <=> Bacteriochlorophyllide a + NADH + H+ (R09055, EC 1.1.1.396). Catalysed by bacteriochlorophyllide a dehydrogenase: bchC (QMO75_01205).
Bacteriochlorophyllide b => Geranylgeranyl bacteriochlorophyllide b. Bacteriochlorophyllide b + Geranylgeranyl diphosphate <=> Geranylgeranyl bacteriochlorophyllide b + Diphosphate (R11517, EC 2.5.1.133). Catalysed by chlorophyll/bacteriochlorophyll a synthase: chlG.
Geranylgeranyl bacteriochlorophyllide b => Bacteriochlorophyll b. Geranylgeranyl bacteriochlorophyllide b + 3 NADPH + 3 H+ <=> Bacteriochlorophyll b + 3 NADP+ (R11518, EC 1.3.1.111). Catalysed by geranylgeranyl diphosphate/geranylgeranyl-bacteriochlorophyllide a reductase: QMO75_03335.
Bacteriochlorophyllide a => Geranylgeranyl bacteriochlorophyllide a. Geranylgeranyl diphosphate + Bacteriochlorophyllide a <=> Geranylgeranyl bacteriochlorophyllide a + Diphosphate (R11514, EC 2.5.1.133). Catalysed by chlorophyll/bacteriochlorophyll a synthase: chlG.
Geranylgeranyl bacteriochlorophyllide a => Bacteriochlorophyll a. Bacteriochlorophyll a + 3 NADP+ <=> Geranylgeranyl bacteriochlorophyllide a + 3 NADPH + 3 H+ (R11226, EC 1.3.1.111). Catalysed by geranylgeranyl diphosphate/geranylgeranyl-bacteriochlorophyllide a reductase: QMO75_03335.
Chlorophyllide => 3-Hydroxyethylchlorophyllide a. Chlorophyllide + H2O <=> 3-Hydroxyethylchlorophyllide a (R09059, EC 4.2.1.165). Catalysed by 3-vinyl bacteriochlorophyllide hydratase: bchF.
3-Hydroxyethylchlorophyllide a => 3-Hydroxyethylbacteriochlorophyllide a. 3-Hydroxyethylchlorophyllide a + 2 Reduced ferredoxin + ATP + H2O + 2 H+ <=> 3-Hydroxyethylbacteriochlorophyllide a + 2 Oxidized ferredoxin + ADP + Orthophosphate (R09060, EC 1.3.7.15). Catalysed by 3,8-divinyl chlorophyllide a/chlorophyllide a reductase subunit X: QMO75_01210; 3,8-divinyl chlorophyllide a/chlorophyllide a reductase subunit Y: bchY; 3,8-divinyl chlorophyllide a/chlorophyllide a reductase subunit Z: bchZ.
Chlorophyllide b => Chlorophyll b. Chlorophyllide b + Phytyl diphosphate <=> Chlorophyll b + Diphosphate (R09067, EC 2.5.1.62). Catalysed by chlorophyll/bacteriochlorophyll a synthase: chlG.
Protochlorophyllide => Chlorophyllide. Chlorophyllide + Oxidized ferredoxin + 2 ADP + 2 Orthophosphate <=> Protochlorophyllide + Reduced ferredoxin + 2 ATP + 2 H2O (R06282, EC 1.3.7.7). Catalysed by light-independent protochlorophyllide reductase subunit L: bchL (QMO75_03380); light-independent protochlorophyllide reductase subunit N: QMO75_03365; light-independent protochlorophyllide reductase subunit B: bchB (QMO75_03370).
13(1)-Oxo-magnesium-protoporphyrin IX 13-monomethyl ester => Divinylprotochlorophyllide. 13(1)-Oxo-magnesium-protoporphyrin IX 13-monomethyl ester + S-Adenosyl-L-methionine <=> Divinylprotochlorophyllide + 5'-Deoxyadenosine + L-Methionine (R06270, EC 1.21.98.3). Catalysed by anaerobic magnesium-protoporphyrin IX monomethyl ester cyclase: bchE (QMO75_12165).
13(1)-Hydroxy-magnesium-protoporphyrin IX 13-monomethyl ester => 13(1)-Oxo-magnesium-protoporphyrin IX 13-monomethyl ester. 13(1)-Hydroxy-magnesium-protoporphyrin IX 13-monomethyl ester + S-Adenosyl-L-methionine <=> 13(1)-Oxo-magnesium-protoporphyrin IX 13-monomethyl ester + 5'-Deoxyadenosine + L-Methionine (R06269, EC 1.21.98.3). Catalysed by anaerobic magnesium-protoporphyrin IX monomethyl ester cyclase: bchE.
Magnesium protoporphyrin monomethyl ester => 13(1)-Hydroxy-magnesium-protoporphyrin IX 13-monomethyl ester. Magnesium protoporphyrin monomethyl ester + S-Adenosyl-L-methionine + H2O <=> 13(1)-Hydroxy-magnesium-protoporphyrin IX 13-monomethyl ester + 5'-Deoxyadenosine + L-Methionine (R06268, EC 1.21.98.3). Catalysed by anaerobic magnesium-protoporphyrin IX monomethyl ester cyclase: bchE.
Fe2+ => Fe3+. Oxygen + 4 Fe2+ + 4 H+ <=> 4 Fe3+ + 2 H2O (R00078, EC 1.16.3.1). Catalysed by bacterioferritin: bfr (QMO75_07715).
Cob(I)alamin => Cobamide coenzyme. ATP + Cob(I)alamin <=> Triphosphate + Cobamide coenzyme (R01492, EC 2.5.1.17). Catalysed by cob(I)alamin adenosyltransferase: QMO75_15925.
Cobinamide => Adenosyl cobinamide. ATP + Cobinamide <=> Triphosphate + Adenosyl cobinamide (R07268, EC 2.5.1.17). Catalysed by cob(I)alamin adenosyltransferase: QMO75_15925.

Modules complete in this genome:
Cobalamin biosynthesis, cobyrinate a,c-diamide => cobalamin (M00122)
